Clusters of the STRING functional association network
Organism: Arachis hypogaea
Each line gives the genes, then the name.

Ahy_B03g063987, Ahy_B01g056744, Ahy_A08g038537, Ahy_A08g039496, Ahy_A06g027354, Ahy_A05g024761, Ahy_A03g011079, Ahy_A03g012483, Ahy_A01g000149, Ahy_A01g003328 -> Mixed, incl. Integral component of nuclear inner membrane, and SUMO-specific endopeptidase activity
Ahy_A08g038537, Ahy_A06g027354, Ahy_A03g011079, Ahy_A03g012483, Ahy_A01g003328 -> SUMO-specific endopeptidase activity, and Integral component of nuclear inner membrane
Ahy_B03g063987, Ahy_B01g056744, Ahy_A08g039496, Ahy_A05g024761, Ahy_A01g000149 -> Telomere localization, and Zinc finger protein WIP
Ahy_B07g087339, Ahy_B03g062793, Ahy_B03g062950, Ahy_B01g056793, Ahy_A05g024153 -> Mixed, incl. Tissue homeostasis, and Regulation of root meristem growth
Ahy_B09g095232, LIP1, Ahy_B06g083208, Ahy_B06g083772, Ahy_B06g083771, Ahy_B05g075157, Ahy_B04g073242, Ahy_B03g061863, Ahy_B03g061795, Ahy_B02g058235, Ahy_A10g050630, Ahy_A10g051296, LIP1P, Ahy_A09g042230, Ahy_A09g046146, Ahy_A08g039246, LIP1-2, Ahy_A06g028862, Ahy_A04g017623, Ahy_A03g010217, Ahy_A02g008755 -> Protein lipoylation, and Tricarboxylic acid biosynthetic process
LIP1, Ahy_B06g083208, Ahy_B06g083772, Ahy_B06g083771, Ahy_B05g075157, Ahy_B04g073242, Ahy_B03g061795, Ahy_B02g058235, Ahy_A10g050630, LIP1P, Ahy_A09g042230, Ahy_A08g039246, LIP1-2, Ahy_A06g028862, Ahy_A04g017623, Ahy_A02g008755 -> Protein lipoylation, and trans-2-enoyl-CoA reductase (NADPH) activity
LIP1, Ahy_B06g083772, Ahy_B04g073242, Ahy_B02g058235, Ahy_A10g050630, LIP1P, Ahy_A09g042230, Ahy_A08g039246, LIP1-2, Ahy_A04g017623, Ahy_A02g008755 -> Protein lipoylation
LIP1, Ahy_B04g073242, LIP1P, Ahy_A09g042230, Ahy_A02g008755 -> Protein lipoylation
A0A444WUD6, Ahy_B10g103087, Ahy_B09g100174, Ahy_B06g081763, Ahy_B06g082569, Ahy_B06g083989, Ahy_B05g075612, Ahy_B05g078523, Ahy_B05g078626, Ahy_B05g078804, Ahy_B04g069463, Ahy_B04g073586, Ahy_B01g053093, Ahy_A10g049385, Ahy_A09g042412, Ahy_A09g044331, Ahy_A08g038561, Ahy_A07g033371, Ahy_A07g036148, Ahy_A06g027773, Ahy_A06g028472, Ahy_A06g029250, Ahy_A06g029668, Ahy_A06g030345, Ahy_A05g024973, Ahy_A05g025096, Ahy_A04g017428, Ahy_A04g021206, Ahy_A03g014838, Ahy_A02g006774, Ahy_A01g000787, Ahy_A01g003377 -> Mixed, incl. Adenylylsulfate kinase activity, and Phosphoadenosine phosphosulphate reductase
A0A444WUD6, Ahy_B10g103087, Ahy_B09g100174, Ahy_B06g081763, Ahy_B06g082569, Ahy_B05g075612, Ahy_B05g078523, Ahy_B05g078804, Ahy_B04g069463, Ahy_B04g073586, Ahy_B01g053093, Ahy_A10g049385, Ahy_A09g042412, Ahy_A07g036148, Ahy_A06g027773, Ahy_A06g028472, Ahy_A06g029250, Ahy_A06g029668, Ahy_A06g030345, Ahy_A05g025096, Ahy_A04g017428, Ahy_A04g021206, Ahy_A03g014838, Ahy_A02g006774, Ahy_A01g000787, Ahy_A01g003377 -> Mixed, incl. Adenylylsulfate kinase activity, and Phosphoadenosine phosphosulphate reductase
Ahy_B10g103087, Ahy_B09g100174, Ahy_B06g081763, Ahy_B06g082569, Ahy_B05g078523, Ahy_B05g078804, Ahy_B04g069463, Ahy_B01g053093, Ahy_A10g049385, Ahy_A09g042412, Ahy_A07g036148, Ahy_A06g027773, Ahy_A06g028472, Ahy_A06g029250, Ahy_A06g030345, Ahy_A05g025096, Ahy_A04g017428, Ahy_A04g021206, Ahy_A03g014838, Ahy_A01g000787, Ahy_A01g003377 -> Adenylylsulfate kinase activity, and Phosphoadenosine phosphosulphate reductase
Ahy_B10g103087, Ahy_B09g100174, Ahy_B06g082569, Ahy_B05g078523, Ahy_B04g069463, Ahy_B01g053093, Ahy_A10g049385, Ahy_A09g042412, Ahy_A07g036148, Ahy_A06g028472, Ahy_A06g029250, Ahy_A05g025096, Ahy_A04g017428, Ahy_A04g021206, Ahy_A01g000787, Ahy_A01g003377 -> Adenylylsulfate kinase activity, and Phosphoadenosine phosphosulphate reductase
Ahy_B09g100174, Ahy_B06g082569, Ahy_B05g078523, Ahy_B04g069463, Ahy_A10g049385, Ahy_A05g025096, Ahy_A04g017428, Ahy_A04g021206, Ahy_A01g000787, Ahy_A01g003377 -> Phosphoadenosine phosphosulphate reductase, and Adenylylsulfate kinase activity
Ahy_B04g069463, Ahy_A10g049385, Ahy_A05g025096, Ahy_A04g021206, Ahy_A01g000787 -> Sulfate reduction, and Ferredoxin-nitrite reductase activity
Ahy_B10g103087, Ahy_B01g053093, Ahy_A09g042412, Ahy_A07g036148, Ahy_A06g028472, Ahy_A06g029250 -> Adenylylsulfate kinase activity, and Ferredoxin-nitrite reductase activity
A0A444WPH6, A0A444WUR1, Ahy_B10g100361, Ahy_B10g106271, Ahy_B05g078821, Ahy_B05g079741, Ahy_B04g069861, Ahy_B03g061720, Ahy_B03g067018, Ahy_B03g068643, Ahy_B01g053311, Ahy_A09g041962, Ahy_A06g029056, Ahy_A06g029957, Ahy_A05g024766, Ahy_A04g020133, Ahy_A04g021411, Ahy_A03g010696, Ahy_A03g012685, Ahy_A03g017018, Ahy_A02g005423, Ahy_A01g003161, Ahy_A01g003203, Ahy_A01g003976 -> 2Fe-2S iron-sulfur cluster binding domain, and Ferredoxin--NADP reductase
A0A444WPH6, Ahy_B05g078821, Ahy_B05g079741, Ahy_B04g069861, Ahy_B03g061720, Ahy_B03g067018, Ahy_B03g068643, Ahy_B01g053311, Ahy_A09g041962, Ahy_A06g029056, Ahy_A06g029957, Ahy_A05g024766, Ahy_A04g020133, Ahy_A04g021411, Ahy_A03g010696, Ahy_A03g012685, Ahy_A01g003161, Ahy_A01g003203, Ahy_A01g003976 -> 2Fe-2S iron-sulfur cluster binding domain, and Ferredoxin--NADP reductase
A0A444WPH6, Ahy_B05g078821, Ahy_B05g079741, Ahy_B03g061720, Ahy_B03g067018, Ahy_B03g068643, Ahy_B01g053311, Ahy_A06g029957, Ahy_A05g024766, Ahy_A04g020133, Ahy_A03g010696, Ahy_A03g012685, Ahy_A01g003161, Ahy_A01g003203 -> Mixed, incl. 2Fe-2S iron-sulfur cluster binding domain, and Rieske-like [2Fe-2S] domain
Ahy_B05g078821, Ahy_B05g079741, Ahy_B03g061720, Ahy_A04g020133, Ahy_A03g012685 -> Mixed, incl. Rieske-like [2Fe-2S] domain, and Ferredoxin [2Fe-2S], plant
A0A444WPH6, Ahy_B03g068643, Ahy_B01g053311, Ahy_A06g029957, Ahy_A05g024766 -> Mixed, incl. Rieske-like [2Fe-2S] domain, and Ferredoxin [2Fe-2S], plant
Ahy_B08g090213, Ahy_B06g084698, Ahy_B06g084989, Ahy_B03g065331, Ahy_B02g060506, Ahy_A08g037941, Ahy_A08g038321, Ahy_A08g040459, Ahy_A07g033626, Ahy_A05g025481, Ahy_A04g020651, Ahy_A03g016922, Ahy_A02g009698, Ahy_A01g002598, Ahy_A01g003841 -> Mixed, incl. NADH:cytochrome b5 reductase-like, and Cellular response to nitrate
Ahy_B08g090213, Ahy_B02g060506, Ahy_A08g037941, Ahy_A08g038321, Ahy_A08g040459, Ahy_A07g033626, Ahy_A05g025481, Ahy_A04g020651, Ahy_A02g009698, Ahy_A01g003841 -> NADH:cytochrome b5 reductase-like, and Cytochrome b5, heme-binding site
Ahy_A08g038321, Ahy_A07g033626, Ahy_A04g020651, Ahy_A02g009698, Ahy_A01g003841 -> Nitrate reductase NADH dependent, and MOSC domain
Ahy_B04g069265, Ahy_A09g046360, Ahy_A06g030096, Ahy_A05g022774, Ahy_A03g015804, Ahy_A01g003764 -> Mixed, incl. Malectin-like domain, and Cellulose biosynthetic process
A0A444WNX9, A0A444WPQ5, Ahy_B10g100472, Ahy_B10g103680, Ahy_B10g104025, Ahy_B10g104753, Ahy_B10g104904, Ahy_B09g099869, Ahy_B08g091916, Ahy_B08g092399, Ahy_B08g094318, Ahy_B07g087437, Ahy_B06g080300, Ahy_B06g085499, Ahy_B06g085789, Ahy_B05g079269, Ahy_B04g069939, Ahy_B03g065681, Ahy_B03g068216, Ahy_B03g068572, Ahy_B02g057205, Ahy_B02g057227, Ahy_B01g054979, Ahy_B01g054981, Ahy_B01g054980, Ahy_B01g054978, Ahy_B01g055969, Ahy_A10g048285, Ahy_A10g048634, Ahy_A10g048859, Ahy_A10g050173, Ahy_A09g041483, Ahy_A09g042070, Ahy_A09g045011, Ahy_A08g039037, Ahy_A07g032327, Ahy_A07g034176, Ahy_A07g035073, Ahy_A07g036955, Ahy_A07g037014, Ahy_A06g026916, Ahy_A06g030664, Ahy_A05g024003, Ahy_A05g024696, Ahy_A04g021207, Ahy_A03g016047, Ahy_A03g016635, Ahy_A03g016950, Ahy_A01g000788, Ahy_A01g001620, Ahy_A01g001621, Ahy_A01g001625, Ahy_A01g001623, Ahy_A01g001626, Ahy_A01g003962 -> FAD-linked oxidase-like, C-terminal, and Methylglyoxal catabolic process to lactate
Ahy_B10g100472, Ahy_B10g103680, Ahy_B10g104025, Ahy_B10g104753, Ahy_B10g104904, Ahy_B09g099869, Ahy_B08g091916, Ahy_B08g092399, Ahy_B08g094318, Ahy_B07g087437, Ahy_B06g080300, Ahy_B06g085499, Ahy_B05g079269, Ahy_B03g065681, Ahy_B03g068216, Ahy_B03g068572, Ahy_B02g057205, Ahy_B02g057227, Ahy_B01g054981, Ahy_B01g054978, Ahy_B01g055969, Ahy_A10g048634, Ahy_A10g048859, Ahy_A10g050173, Ahy_A09g041483, Ahy_A09g042070, Ahy_A09g045011, Ahy_A08g039037, Ahy_A07g032327, Ahy_A07g034176, Ahy_A07g035073, Ahy_A07g036955, Ahy_A07g037014, Ahy_A06g026916, Ahy_A05g024003, Ahy_A04g021207, Ahy_A03g016047, Ahy_A03g016635, Ahy_A03g016950, Ahy_A01g000788, Ahy_A01g001620, Ahy_A01g001621, Ahy_A01g001625, Ahy_A01g003962 -> Ketone catabolic process, and FAD-linked oxidase-like, C-terminal
Ahy_B10g100472, Ahy_B10g103680, Ahy_B10g104025, Ahy_B10g104753, Ahy_B10g104904, Ahy_B09g099869, Ahy_B08g091916, Ahy_B08g092399, Ahy_B08g094318, Ahy_B07g087437, Ahy_B06g080300, Ahy_B06g085499, Ahy_B05g079269, Ahy_B03g068216, Ahy_B03g068572, Ahy_B02g057205, Ahy_B02g057227, Ahy_B01g054978, Ahy_B01g055969, Ahy_A10g048634, Ahy_A10g048859, Ahy_A10g050173, Ahy_A09g041483, Ahy_A09g042070, Ahy_A08g039037, Ahy_A07g032327, Ahy_A07g034176, Ahy_A07g035073, Ahy_A07g036955, Ahy_A07g037014, Ahy_A06g026916, Ahy_A05g024003, Ahy_A04g021207, Ahy_A03g016635, Ahy_A03g016950, Ahy_A01g000788, Ahy_A01g001620, Ahy_A01g001625, Ahy_A01g003962 -> Ketone catabolic process, and Sulfide oxidation to sulfate
Ahy_B10g100472, Ahy_B10g103680, Ahy_B10g104025, Ahy_B10g104753, Ahy_B10g104904, Ahy_B09g099869, Ahy_B08g091916, Ahy_B08g092399, Ahy_B08g094318, Ahy_B07g087437, Ahy_B06g085499, Ahy_B05g079269, Ahy_B03g068216, Ahy_B03g068572, Ahy_B02g057205, Ahy_B02g057227, Ahy_B01g055969, Ahy_A10g048634, Ahy_A10g048859, Ahy_A10g050173, Ahy_A09g041483, Ahy_A09g042070, Ahy_A08g039037, Ahy_A07g032327, Ahy_A07g034176, Ahy_A07g035073, Ahy_A07g036955, Ahy_A07g037014, Ahy_A06g026916, Ahy_A04g021207, Ahy_A03g016635, Ahy_A03g016950, Ahy_A01g000788, Ahy_A01g003962 -> Ketone catabolic process, and Sulfide oxidation to sulfate
Ahy_B10g100472, Ahy_B10g103680, Ahy_B10g104025, Ahy_B10g104904, Ahy_B08g091916, Ahy_B08g092399, Ahy_B08g094318, Ahy_B07g087437, Ahy_B05g079269, Ahy_B03g068216, Ahy_B03g068572, Ahy_B02g057205, Ahy_B02g057227, Ahy_B01g055969, Ahy_A10g048634, Ahy_A10g048859, Ahy_A10g050173, Ahy_A09g041483, Ahy_A09g042070, Ahy_A08g039037, Ahy_A07g032327, Ahy_A07g035073, Ahy_A07g036955, Ahy_A06g026916, Ahy_A04g021207, Ahy_A03g016635, Ahy_A03g016950, Ahy_A01g000788, Ahy_A01g003962 -> Ketone catabolic process, and (R)-2-hydroxyglutarate dehydrogenase activity
Ahy_B10g103680, Ahy_B10g104025, Ahy_B08g091916, Ahy_B08g094318, Ahy_B07g087437, Ahy_B03g068216, Ahy_B03g068572, Ahy_B02g057205, Ahy_B02g057227, Ahy_B01g055969, Ahy_A10g048859, Ahy_A10g050173, Ahy_A09g041483, Ahy_A08g039037, Ahy_A07g032327, Ahy_A07g035073, Ahy_A06g026916, Ahy_A04g021207, Ahy_A03g016635, Ahy_A03g016950, Ahy_A01g000788 -> Ketone catabolic process
Ahy_B10g103680, Ahy_B10g104025, Ahy_B08g094318, Ahy_B07g087437, Ahy_B03g068216, Ahy_B02g057205, Ahy_B02g057227, Ahy_B01g055969, Ahy_A10g048859, Ahy_A09g041483, Ahy_A08g039037, Ahy_A07g032327, Ahy_A06g026916, Ahy_A03g016950, Ahy_A01g000788 -> Ketone catabolic process
Ahy_B10g104025, Ahy_B07g087437, Ahy_B03g068216, Ahy_B01g055969, Ahy_A03g016950 -> Hydroxyacylglutathione hydrolase, and Lactoylglutathione lyase activity
Ahy_A10g048859, Ahy_A09g041483, Ahy_A08g039037, Ahy_A07g032327, Ahy_A01g000788 -> Hydroxyacylglutathione hydrolase, and Lactoylglutathione lyase activity
Ahy_B08g091916, Ahy_B03g068572, Ahy_A07g035073, Ahy_A04g021207, Ahy_A03g016635 -> Sulfur dioxygenase activity, and Glyoxalase/Bleomycin resistance protein/Dioxygenase superfamily
A0A444WNX9, A0A444WPQ5, Ahy_B06g085789, Ahy_B04g069939, Ahy_B01g054979, Ahy_A01g001626 -> Cytokinin dehydrogenase activity, and Berberine/berberine-like
Ahy_B10g106268, Ahy_B09g099955, Ahy_B05g078494, Ahy_A10g047001, Ahy_A09g042167, Ahy_A05g022130, Ahy_A05g025145, Ahy_A02g008894, Ahy_A02g008893, Ahy_A02g008897, Ahy_A02g008896 -> Putative cyclase, and Ubiquinone binding
Ahy_B10g100314, Ahy_B10g105854, Ahy_B10g106580, Ahy_A06g026722, Ahy_A01g004223 -> Mixed, incl. Malectin domain, and Leucine-rich repeats, typical (most populated) subfamily
Ahy_B10g106268, Ahy_B09g099955, Ahy_B05g078494, Ahy_A10g047001, Ahy_A05g022130, Ahy_A05g025145 -> Putative cyclase, and Flavodoxin-like fold
A0A444WQX4, A0A444WUW5, Ahy_B10g101787, Ahy_B10g103395, Ahy_B10g103928, Ahy_B10g104312, Ahy_B10g105095, Ahy_B10g105295, Ahy_B09g096234, Ahy_B09g099534, Ahy_B09g100202, Ahy_A08g041223, Ahy_B07g087526, Ahy_B06g080886, Ahy_B06g081729, Ahy_B06g085184, Ahy_B06g085485, Ahy_B05g074106, Ahy_B05g079166, Ahy_B05g079754, Ahy_B04g069255, Ahy_B04g070655, Ahy_B03g062388, Ahy_B03g063523, Ahy_B02g058675, Ahy_B02g059782, Ahy_B02g060586, Ahy_B01g051390, Ahy_B01g052596, Ahy_B01g053365, Ahy_B01g054068, Ahy_A10g047531, Ahy_A10g047820, Ahy_A10g047999, Ahy_A10g048585, Ahy_A10g050445, Ahy_A09g041785, Ahy_A09g045022, Ahy_A09g045091, Ahy_A08g040552, Ahy_A07g032211, Ahy_A06g028189, Ahy_A06g030077, Ahy_A06g030333, Ahy_A05g022075, Ahy_A04g017560, Ahy_A04g020449, Ahy_A04g020765, Ahy_A04g021396, Ahy_A03g011973, Ahy_A03g012372, Ahy_A03g016132, Ahy_A02g008487, Ahy_A02g009109, Ahy_A01g002574, Ahy_A01g002618, Ahy_A01g004869, Ahy_A01g004874 -> Iron-sulfur cluster assembly, and Molybdenum cofactor biosynthesis
A0A444WQX4, A0A444WUW5, Ahy_B10g103395, Ahy_B10g103928, Ahy_B10g104312, Ahy_B10g105095, Ahy_B10g105295, Ahy_B09g099534, Ahy_B09g100202, Ahy_A08g041223, Ahy_B07g087526, Ahy_B06g081729, Ahy_B06g085184, Ahy_B06g085485, Ahy_B05g074106, Ahy_B05g079166, Ahy_B05g079754, Ahy_B04g069255, Ahy_B04g070655, Ahy_B03g062388, Ahy_B03g063523, Ahy_B02g058675, Ahy_B02g060586, Ahy_B01g051390, Ahy_B01g052596, Ahy_B01g053365, Ahy_B01g054068, Ahy_A10g047531, Ahy_A10g047820, Ahy_A10g047999, Ahy_A10g048585, Ahy_A09g041785, Ahy_A09g045022, Ahy_A09g045091, Ahy_A07g032211, Ahy_A06g028189, Ahy_A06g030077, Ahy_A06g030333, Ahy_A05g022075, Ahy_A04g017560, Ahy_A04g020449, Ahy_A04g020765, Ahy_A04g021396, Ahy_A03g011973, Ahy_A03g012372, Ahy_A03g016132, Ahy_A02g009109, Ahy_A01g002574, Ahy_A01g002618, Ahy_A01g004874 -> Iron-sulfur cluster assembly, and Molybdenum cofactor biosynthesis
